Organism: Allobosea psychrotolerans. Proteins placed by automatic annotation (unreviewed entries).

Member: starch synthase (EC 2.4.1.21). Genes: glgA (CYD53_101607, A0A2S4MQV5)
  [(1->4)-alpha-D-glucosyl](n) + ADP-alpha-D-glucose = [(1->4)-alpha-D-glucosyl](n+1) + ADP + H(+) [RHEA:18189]
Other members. Genes: glgB (CYD53_101605, A0A2S4MR29)

Pathway: glycogen biosynthesis (glycan biosynthesis) in Allobosea psychrotolerans.
